# CALB2
Organism: Homo sapiens
Evidence: text mining, prediction, high-throughput screens or automatic expansion of pathway diagrams; not curated as such by hand
Identifier: P22676
Protein name: Calretinin

Text-mined or predicted regulation:
- Transcription factors without a cited paper, each regulates transcription of CALB2: CEBPA, TFAP2C [ARACNe-GTEx, PAZAR, DoRothEA confidence D]; CTCF [HOCOMOCO, PAZAR, DoRothEA confidence C]; E2F4 [RegNetwork, TRED, DoRothEA confidence D]; EGR1, ESR1, GATA3, HNF4A [PAZAR, DoRothEA confidence D]; RAD21 [ENCODE-proximal]; ZC3H8 [ReMap, DoRothEA confidence D]